Organism: Anolis carolinensis. Proteins placed by automatic annotation (unreviewed entries).

Sub-pathway: IMP from AMP
Step 1 of 1: AMP deaminase (EC 3.5.4.6). Genes: ampd1 (G1KBG7), ampd3 (G1KIC5), ampd2 (G1KLF1)
  AMP + H2O + H(+) = IMP + NH4(+) [RHEA:14777]

Sub-pathway: IMP from hypoxanthine
Step 1 of 1: hypoxanthine phosphoribosyltransferase (EC 2.4.2.8). Genes: prtfdc1 (G1KHY2)
  IMP + diphosphate = hypoxanthine + 5-phospho-alpha-D-ribose 1-diphosphate [RHEA:17973]
Step 1 of 1: hypoxanthine phosphoribosyltransferase (EC 2.4.2.8). Genes: hprt1 (H9GBJ1)
  IMP + diphosphate = hypoxanthine + 5-phospho-alpha-D-ribose 1-diphosphate [RHEA:17973]
  GMP + diphosphate = guanine + 5-phospho-alpha-D-ribose 1-diphosphate [RHEA:25424]

Pathway: IMP biosynthesis via salvage pathway (purine metabolism) in Anolis carolinensis.
